Hexose metabolism in Heligmosomoides polygyrus

Class: Carbohydrate metabolism. Proteins placed by automatic annotation (unreviewed entries).

Member: hexokinase (EC 2.7.1.1); glucokinase (EC 2.7.1.2). Genes: A0A183FFA2, A0A183GBH3, A0A183GKY8, A0A3P8EKM8
  D-glucose + ATP = D-glucose 6-phosphate + ADP + H(+) [RHEA:17825]
  a D-hexose + ATP = a D-hexose 6-phosphate + ADP + H(+) [RHEA:22740]
  D-fructose + ATP = D-fructose 6-phosphate + ADP + H(+) [RHEA:16125]
Member: hexokinase (EC 2.7.1.1); glucokinase (EC 2.7.1.2). Genes: A0A183FRR9
  D-glucose + ATP = D-glucose 6-phosphate + ADP + H(+) [RHEA:17825]
  a D-hexose + ATP = a D-hexose 6-phosphate + ADP + H(+) [RHEA:22740]
  D-fructose + ATP = D-fructose 6-phosphate + ADP + H(+) [RHEA:16125]
  D-mannose + ATP = D-mannose 6-phosphate + ADP + H(+) [RHEA:11028]
